Organism: Glycine max
Source: MapMan bin assignment (PLAZA 5.0)

Ornithine aminotransferase (2):
LOC100801609 LOC732572

MapMan bin: Amino acid metabolism > biosynthesis > glutamate family > glutamate-derived amino acids > proline > alternative pathway
Identifier: 4.1.1.1.4.2
Parent bin: Amino acid metabolism > biosynthesis > glutamate family > glutamate-derived amino acids > proline
Child terms with annotated genes: Amino acid metabolism > biosynthesis > glutamate family > glutamate-derived amino acids > proline > alternative pathway > ornithine aminotransferase (2)
